Nucleotide metabolism > purines > ribonucleotide (RN) anabolism > glycinamide RN synthetase (GARS)
Miscanthus sinensis, MapMan bin assignment (PLAZA 5.0)

Identifier: 6.1.1.2
Parent bin: Nucleotide metabolism > purines > ribonucleotide (RN) anabolism

Genes assigned to this bin (5):
- Misin09G090300
- Misin10G071700
- Misin15G095000
- Misin16G216600
- Misin17G217800
